Organism: Chaetura pelagica. Proteins placed by automatic annotation (unreviewed entries).

Member: purine-nucleoside phosphorylase (EC 2.4.2.1). Genes: M959_14574 (A0A093DIM1)
  guanosine + phosphate = alpha-D-ribose 1-phosphate + guanine [RHEA:13233]
  inosine + phosphate = alpha-D-ribose 1-phosphate + hypoxanthine [RHEA:27646]
  2'-deoxyguanosine + phosphate = 2-deoxy-alpha-D-ribose 1-phosphate + guanine [RHEA:27738]
  2'-deoxyinosine + phosphate = 2-deoxy-alpha-D-ribose 1-phosphate + hypoxanthine [RHEA:27750]

Pathway: purine nucleoside salvage (purine metabolism) in Chaetura pelagica.
